Pathway: Ubiquinone and other terpenoid-quinone biosynthesis - Bordetella genomosp. 8
KEGG pathway bgv00130
Organism: Bordetella genomosp. 8 (Prokaryotes > Bacteria > Betaproteobacteria > Bordetella)
The steps and any description are KEGG's general ones. This genome's genes are matched to them by orthology.
Class: Metabolism > Metabolism of cofactors and vitamins

Ubiquinone biosynthesis, prokaryotes, chorismate (+ polyprenyl-PP) => ubiquinol (module M00117, complete in this genome):
(1) Chorismate <=> 4-Hydroxybenzoate. 4-Hydroxybenzoate + Pyruvate <=> Chorismate (R01302, EC 4.1.3.40). Catalysed by chorismate lyase: CAL12_15870.
(2) 4-Hydroxybenzoate + all-trans-Polyprenyl diphosphate => 4-Hydroxy-3-polyprenylbenzoate. all-trans-Polyprenyl diphosphate + 4-Hydroxybenzoate <=> 4-Hydroxy-3-polyprenylbenzoate + Diphosphate (R05000, EC 2.5.1.39). Catalysed by 4-hydroxybenzoate polyprenyltransferase: CAL12_27105.
(3) 4-Hydroxy-3-polyprenylbenzoate => 2-Polyprenylphenol. 2-Polyprenylphenol + CO2 <=> 4-Hydroxy-3-polyprenylbenzoate (R04985, EC 4.1.1.98). Catalysed by 4-hydroxy-3-polyprenylbenzoate decarboxylase: CAL12_04975; flavin prenyltransferase: CAL12_03660, CAL12_25870.
(4) 2-Polyprenylphenol => 2-Polyprenyl-6-hydroxyphenol. 2-Polyprenylphenol + NADPH + H+ + Oxygen <=> 2-Polyprenyl-6-hydroxyphenol + NADP+ + H2O (R08768, EC 1.14.13.240). Catalysed by 2-polyprenylphenol 6-hydroxylase: CAL12_26080.
(5) 2-Polyprenyl-6-hydroxyphenol => 2-Polyprenyl-6-methoxyphenol. 2-Polyprenyl-6-hydroxyphenol + S-Adenosyl-L-methionine <=> 2-Polyprenyl-6-methoxyphenol + S-Adenosyl-L-homocysteine (R08769, EC 2.1.1.222). Catalysed by 2-polyprenyl-6-hydroxyphenyl methylase / 3-demethylubiquinone-9 3-methyltransferase: CAL12_18960.
(6) 2-Polyprenyl-6-methoxyphenol => 2-Methoxy-6-all-trans-polyprenyl-1,4-benzoquinol. 2-Polyprenyl-6-methoxyphenol + Oxygen <=> 2-Methoxy-6-all-trans-polyprenyl-1,4-benzoquinol + H2O (R12658, EC 1.14.13.-). Catalysed by 2-octaprenyl-6-methoxyphenol hydroxylase: CAL12_05605.
(7) 2-Methoxy-6-all-trans-polyprenyl-1,4-benzoquinol => 5-Methoxy-2-methyl-3-(all-trans-polyprenyl)benzene-1,4-diol. S-Adenosyl-L-methionine + 2-Methoxy-6-all-trans-polyprenyl-1,4-benzoquinol <=> S-Adenosyl-L-homocysteine + 5-Methoxy-2-methyl-3-(all-trans-polyprenyl)benzene-1,4-diol (R09737, EC 2.1.1.201). Catalysed by demethylmenaquinone methyltransferase / 2-methoxy-6-polyprenyl-1,4-benzoquinol methylase: CAL12_25595.
(8) 5-Methoxy-2-methyl-3-(all-trans-polyprenyl)benzene-1,4-diol => 3-Demethylubiquinol. 5-Methoxy-2-methyl-3-(all-trans-polyprenyl)benzene-1,4-diol + Reduced acceptor + Oxygen <=> 3-Demethylubiquinol + Acceptor + H2O (R12067, EC 1.14.99.60). Catalysed by 3-demethoxyubiquinol 3-hydroxylase: CAL12_02695.
(9) 3-Demethylubiquinol => Ubiquinol. S-Adenosyl-L-methionine + 3-Demethylubiquinol <=> S-Adenosyl-L-homocysteine + Ubiquinol (R12657, EC 2.1.1.64). Catalysed by 2-polyprenyl-6-hydroxyphenyl methylase / 3-demethylubiquinone-9 3-methyltransferase: CAL12_18960.

Further reactions:
  Demethylmenaquinol => Menaquinol. Demethylmenaquinol + S-Adenosyl-L-methionine <=> Menaquinol + S-Adenosyl-L-homocysteine (R09736, EC 2.1.1.163). Catalysed by demethylmenaquinone methyltransferase / 2-methoxy-6-polyprenyl-1,4-benzoquinol methylase: CAL12_25595.
  Phylloquinone => Phylloquinol. Phylloquinone + NADH + H+ <=> Phylloquinol + NAD+ (R03816, EC 1.6.5.2). Catalysed by NAD(P)H dehydrogenase (quinone): CAL12_12945; NAD(P)H dehydrogenase (quinone): CAL12_27940.
  Links 2-Polyprenyl-3-methyl-6-methoxy-1,4-benzoquinone and 2-Polyprenyl-3-methyl-5-hydroxy-6-methoxy-1,4-benzoquinone. 2-Polyprenyl-3-methyl-6-methoxy-1,4-benzoquinone + Reduced acceptor + Oxygen <=> 2-Polyprenyl-3-methyl-5-hydroxy-6-methoxy-1,4-benzoquinone + Acceptor + H2O (R08775, EC 1.14.13.-). Catalysed by 3-demethoxyubiquinol 3-hydroxylase: CAL12_02695.
  Menaquinone => Menaquinol. Menaquinone + H+ + NADH <=> Menaquinol + NAD+ (R02964, EC 1.6.5.2). Catalysed by NAD(P)H dehydrogenase (quinone): CAL12_12945; NAD(P)H dehydrogenase (quinone): CAL12_27940.
  3-(4-Hydroxyphenyl)pyruvate => Homogentisate. 3-(4-Hydroxyphenyl)pyruvate + Oxygen <=> Homogentisate + CO2 (R02521, EC 1.13.11.27). Catalysed by 4-hydroxyphenylpyruvate dioxygenase: CAL12_22525.
  2-Polyprenyl-6-methoxyphenol + Oxygen <=> 2-Polyprenyl-6-methoxy-1,4-benzoquinone + H2O (R08773, EC 1.14.13.-). Catalysed by 2-octaprenyl-6-methoxyphenol hydroxylase: CAL12_05605.
  2-Polyprenyl-6-methoxy-1,4-benzoquinone + S-Adenosyl-L-methionine <=> 2-Polyprenyl-3-methyl-6-methoxy-1,4-benzoquinone + S-Adenosyl-L-homocysteine (R08774). Catalysed by demethylmenaquinone methyltransferase / 2-methoxy-6-polyprenyl-1,4-benzoquinol methylase: CAL12_25595.

Modules complete in this genome:
  Ubiquinone biosynthesis, prokaryotes, chorismate (+ polyprenyl-PP) => ubiquinol (M00117)
